Arginine and proline metabolism in Paenibacillus senegalensis JC66
Subsystem of AGORA2 Paenibacillus senegalensis JC66, a genome-scale metabolic model of Paenibacillus senegalensis JC66, version 2.01. It holds 25 reactions and 27 genes.
Reactions are grouped by the subsystem they have in other AGORA2 strains.

1. 5-deoxyadenosine nuclosidase (5DOAN)
   5-Deoxyadenosine + H2O => 5-deoxyribose + Adenine  (cytoplasm)

2. acetylornithine transaminase (ACOTA), EC 2.6.1.11
   N(2)-acetyl-L-ornithine + 2-Oxoglutarate <=> 2-acetamido-5-oxopentanoate + L-glutamate  (cytoplasm)
   Genes: PSHG_RS23680

3. glutamate 5-kinase (GLU5K), EC 2.7.2.11
   ATP + L-glutamate => ADP + L-Glutamate 5-phosphate  (cytoplasm)
   Genes: PSHG_RS13855

4. Glutamate-5-semialdehyde dehydrogenase, reversible (G5SDr), EC 1.2.1.41
   L-Glutamate 5-phosphate + H+ + NADPH <=> L-Glutamate 5-semialdehyde + NADP+ + phosphate  (cytoplasm)
   Genes: PSHG_RS13860

5. ornithine transacetylase (ORNTAC), EC 2.3.1.35
   N(2)-acetyl-L-ornithine + L-glutamate <=> N-acetyl-L-glutamate(2-) + Ornithine  (cytoplasm)
   Genes: PSHG_RS23690

6. acetylglutamate kinase (ACGK), EC 2.7.2.8
   N-acetyl-L-glutamate(2-) + ATP => N-acetyl-L-gamma-glutamyl phosphate(3-) + ADP  (cytoplasm)
   Genes: PSHG_RS23685

7. ornithine cyclodeaminase (ORNCD), EC 4.3.1.12
   Ornithine => Ammonium + L-proline  (cytoplasm)
   Genes: PSHG_RS00460

8. L-ProlineNADP+ 5-oxidoreductase (P5CRyr), EC 1.5.1.2
   NADP+ + L-proline <=> 1-Pyrroline-5-carboxylate + 2 H+ + NADPH  (cytoplasm)
   Genes: PSHG_RS13865

9. L-ProlineNAD+ 5-Oxidoreductase (PRO1x), EC 1.5.1.2, 1.5.99.8
   NAD+ + L-proline => 1-Pyrroline-5-carboxylate + 2 H+ + NADH  (cytoplasm)
   Genes: PSHG_RS13865

10. Adenosylmethionine Decarboxylase (ADMDC), EC 4.1.1.50
   S-Adenosyl-L-methionine + H+ => S-Adenosylmethioninamine + CO2  (cytoplasm)
   Genes: PSHG_RS06190

11. allophanate hydrolase (ALPHNH), EC 3.5.1.54
   Allophanate + H2O + 3 H+ => 2 CO2 + 2 Ammonium  (cytoplasm)
   Genes: PSHG_RS13710 and PSHG_RS13715

12. amidase (AMID), EC 3.5.1.4
   4-Guanidinobutanamide + H2O => 4-Guanidinobutanoate + Ammonium  (cytoplasm)
   Genes: PSHG_RS13840

13. amidase (AMID2), EC 3.5.1.4
   H2O + 2-Phenylacetamide => Ammonium + phenylacetate  (cytoplasm)
   Genes: PSHG_RS13840

14. amidase (AMID4), EC 3.5.1.4
   Acetamide + H2O => Acetate + Ammonium  (cytoplasm)
   Genes: PSHG_RS13840

15. amidase (AMID5), EC 3.5.1.4
   Acrylamide + H2O => acrylate + Ammonium  (cytoplasm)
   Genes: PSHG_RS13840

16. arginine decarboxylase (ARGDC), EC 4.1.1.19
   L-arginine + H+ => agmatinium(2+) + CO2  (cytoplasm)
   Genes: PSHG_RS04360

17. Agmantine deiminase (AGMD), EC 3.5.3.12
   agmatinium(2+) + H2O => N-Carbamoylputrescine + Ammonium  (cytoplasm)
   Genes: PSHG_RS22840

18. L-Erythro-4-Hydroxyglutamate:2-Oxoglutarate Aminotransferase (EHGLAT), EC 2.6.1.1
   2-Oxoglutarate + erythro-4-hydroxy-L-glutamate(1-) => 4-hydroxy-2-oxoglutarate(2-) + L-glutamate  (cytoplasm)
   Genes: PSHG_RS10170 or PSHG_RS06615 or PSHG_RS00715 or PSHG_RS09790 or PSHG_RS26765 or PSHG_RS12795 or PSHG_RS09855

19. 2-dehydro-3-deoxy-phosphogluconate aldolase (DDPGA), EC 4.1.2.14
   4-hydroxy-2-oxoglutarate(2-) <=> glyoxylate + Pyruvate  (cytoplasm)
   Genes: (PSHG_RS16900 or PSHG_RS10855) and (PSHG_RS16900 or PSHG_RS10855)

20. methylthioadenosine nucleosidase (MTAN), EC 3.2.2.16
   5-Methylthioadenosine + H2O => 5-Methylthio-D-ribose + Adenine  (cytoplasm)
   Genes: PSHG_RS04240 and PSHG_RS04240

21. 5-methylthioribose kinase (MTRK), EC 2.7.1.100
   5-Methylthio-D-ribose + ATP => 5-Methylthio-5-deoxy-D-ribose 1-phosphate + ADP + H+  (cytoplasm)
   Genes: PSHG_RS09240

22. 5-Methylthioribose-1-Phosphate Isomerase (MTRI), EC 5.3.1.23
   5-Methylthio-5-deoxy-D-ribose 1-phosphate <=> 5-Methylthio-5-deoxy-D-ribulose 1-phosphate  (cytoplasm)
   Genes: PSHG_RS09245

23. 5-Methylthio-5-Deoxy-D-Ribulose 1-Phosphate Dehydratase (MDRPD), EC 4.2.1.109
   5-Methylthio-5-deoxy-D-ribulose 1-phosphate => 2,3-diketo-5-methylthio-1-phosphopentane + H2O  (cytoplasm)
   Genes: PSHG_RS13880

24. Nitric Oxide Synthase (Intermediate Forming) (NOS1), EC 1.14.13.39
   L-arginine + H+ + NADPH + O2 => H2O + NADP+ + N-(omega)-Hydroxyarginine  (cytoplasm)
   Genes: PSHG_RS13725

25. N-(omega)-Hydroxyarginine,NADPH:oxygen oxidoreductase (nitric-oxide-forming) (NWHARGOX), EC 1.14.13.165
   NADPH + 2 N-(omega)-Hydroxyarginine + 2 O2 => 2 L-citrulline + 2 H2O + H+ + NADP+ + 2 Nitric oxide  (cytoplasm)
   Genes: PSHG_RS13725